2740517.4 (emmamglass/ProbioticsAndWomensHealth): Naphthalene degradation
Organism: Pseudomonas urethralis
9 reactions and 11 genes.
The model file names no subsystems; reactions are grouped by the subsystem or pathway that their identifiers have in BiGG, VMH, KEGG or MetaCyc, so a group may be only a fragment of its pathway.
Identifiers like reh:H16_B1699 are KEGG genes, often of other species, which seem to stand in for this genome's matching genes.

1. Alcohol:Nad+ Oxidoreductase, EC 1.1.1.1
   (2-Naphthyl)methanol + NAD <-> 2-Naphthaldehyde + NADH + H+  (cytosol)
   Genes: reh:H16_B1699 or bpt:Bpet3517 or paej:H70737_30070 or bul:BW21_1944 or rpe:RPE_2019 or ddl:Desdi_2924 or bxe:Bxe_C1266 or pen:PSEEN2959 or ppg:PputGB1_1170

2. 1-Hydroxymethylnaphthalene:Nad+ Oxidoreductase, EC 1.1.1.1
   1-Naphthalenemethanol + NAD <-> 1-Naphthaldehyde + NADH + H+  (cytosol)
   Genes: reh:H16_B1699 or bpt:Bpet3517 or paej:H70737_30070 or bul:BW21_1944 or rpe:RPE_2019 or ddl:Desdi_2924 or bxe:Bxe_C1266 or pen:PSEEN2959 or ppg:PputGB1_1170

3. 2-hydroxy-2H-chromene-2-carboxylate-(3E)-4-(2-hydroxyphenyl)-2-oxobut-3-enoate isomerase, EC 5.3.99.-, 5.99.1.4
   trans-O-Hydroxybenzylidenepyruvate -> 2-Hydroxychromene-2-carboxylate  (cytosol)
   Genes: pig:EGT29_20110

4. naphthalene,NADH:oxygen oxidoreductase (1,2-hydroxylating), EC 1.14.12.12
   2-Methylnaphthalene + NADH + O2 + H+ -> cis-1,2-Dihydroxy-1,2-dihydro-7-methylnaphthalene + NAD  (cytosol)
   Genes: ppt:PPS_2607

5. naphthalene,NADH:oxygen oxidoreductase (1,2-hydroxylating), EC 1.14.12.12
   1-Methylnaphthalene + NADH + O2 + H+ -> cis-1,2-Dihydroxy-1,2-dihydro-8-methylnaphthalene + NAD  (cytosol)
   Genes: ppt:PPS_2607

6. naphthalene,NADH:oxygen oxidoreductase (1,2-hydroxylating), EC 1.14.12.12
   NADH + O2 + H+ + (2-Naphthyl)methanol -> cis-1,2-Dihydroxy-1,2-dihydro-7-hydroxymethylnaphthalene + NAD  (cytosol)
   Genes: ppt:PPS_2607

7. Salicylate,Nadph:Oxygen Oxidoreductase (5-Hydroxylating), EC 1.14.13.-
   NADPH + O2 + H+ + SALC -> Gentisate + H2O + NADP  (cytosol)
   Genes: ppt:PPS_2607

8. rxn07523, EC 1.14.13.-, 1.14.13.172
   NADH + O2 + H+ + SALC -> H2O + NAD + Gentisate  (cytosol)
   Genes: ppt:PPS_2607

9. naphthalene,NADH:oxygen oxidoreductase (1,2-hydroxylating), EC 1.14.12.12
   Naphthalene + NADH + O2 + H+ -> cis-1,2-Dihydronaphthalene-1,2-diol + NAD  (cytosol)
   Genes: ppt:PPS_2607